EMBL GEMs Nocardia miyunensis NBRC 108239: Alanine and Aspartate Metabolism
Organism: Nocardia miyunensis NBRC 108239
7 reactions and 12 genes.
The model file names no subsystems; reactions are grouped by the subsystem or pathway that their identifiers have in BiGG, VMH, KEGG or MetaCyc, so a group may be only a fragment of its pathway.

- L-Alanine <=> D-Alanine in the cytosol. Alanine racemase (EC 5.1.1.1), encoded by WP_084532312.1.
- 2-Oxoglutarate + L-Alanine <=> L-Glutamate + Pyruvate in the cytosol. L-alanine transaminase (EC 2.6.1.2), encoded by WP_067667734.1 or WP_067669717.1 or WP_067680995.1.
- 2-Oxoglutarate + L-Aspartate <=> L-Glutamate + Oxaloacetate in the cytosol. Aspartate transaminase (EC 2.6.1.1), encoded by WP_067670274.1 or WP_067671348.1 or WP_067673993.1.
- L-Asparagine + H2O => L-Aspartate + Ammonium in the cytosol. L-asparaginase (EC 3.5.1.38), encoded by WP_067679568.1.
- L-Aspartate + ATP + L-Glutamine + H2O => AMP + L-Asparagine + L-Glutamate + H+ + Diphosphate in the cytosol. Asparagine synthase (glutamine-hydrolysing) (EC 6.3.5.4), encoded by WP_067664411.1 or WP_067675234.1.
- L-Aspartate + H2O + O2 => Hydrogen peroxide + Ammonium + Oxaloacetate in the cytosol. L-aspartate oxidase (EC 1.4.3.2), encoded by WP_067668836.1.
- L-Aspartate => Fumarate + Ammonium in the cytosol. L-aspartase (EC 4.3.1.1), encoded by WP_067682235.1.

Genes: WP_084532312.1, WP_067667734.1, WP_067669717.1, WP_067680995.1, WP_067679568.1, WP_067664411.1, WP_067675234.1, WP_067668836.1, WP_067682235.1, WP_067670274.1, WP_067671348.1, WP_067673993.1